Activation of pre-replication complex

Organism: Triticum timopheevii subsp. timopheevii
Source: Plant Reactome R-TTI-9645850

Inferred computationally, by protein orthology, from the curated rice pathway; names of forms and residue numbers follow that pathway's proteins.

Part of: G1/S transition

Steps in order:

Step 1. Association of TOPBP1 with CDC45
Equation: Homologues of CDC45 + Homologues of TOPBP1 → TOPBP1:CDC45
Takes place in: nucleoplasm
Where:
  Homologues of CDC45 = any of Tritim_EIv0.3_1071280, Tritim_EIv0.3_0848040, Tritim_EIv0.3_0949490, Tritim_EIv0.3_0710420
  Homologues of TOPBP1 = any of Tritim_EIv0.3_0816800, Tritim_EIv0.3_1286930
  TOPBP1:CDC45 = complex of Homologues of CDC45, Homologues of TOPBP1
Followed by: step 2

Step 2. Recruitment of CDC45
Equation: MCM10:active pre-RC + TOPBP1:CDC45 [nucleoplasm] → MCM10:active pre-RC:CDC45:TOPBP1 [nucleoplasm]
Where:
  MCM10:active pre-RC = complex of MCM2-7, origin of replication, Homologues of MCM10, ORC1-6
  MCM2-7 = complex of Homologues of MCM2, Homologues of MCM3, Homologues of MCM4, Homologues of MCM5, Homologues of MCM6, Homologues of MCM7
  Homologues of MCM2 = any of Tritim_EIv0.3_0061520, Tritim_EIv0.3_0144520
  Homologues of MCM3 = any of Tritim_EIv0.3_0068030, Tritim_EIv0.3_0152230
  Homologues of MCM4 = any of Tritim_EIv0.3_0501720, Tritim_EIv0.3_0602750
  Homologues of MCM5 = any of Tritim_EIv0.3_1240890, Tritim_EIv0.3_1350810
  Homologues of MCM6 = any of Tritim_EIv0.3_0029930, Tritim_EIv0.3_0116450
  Homologues of MCM7 = any of Tritim_EIv0.3_0934160, Tritim_EIv0.3_1057540
  Homologues of MCM10 = any of Tritim_EIv0.3_1110560, Tritim_EIv0.3_0986310
  ORC1-6 = complex of Homologues of ORC1, Homologues of ORC2, Homologues of ORC3, Homologues of ORC4, Homologues of ORC5, Homologues of ORC6
  Homologues of ORC1 = any of Tritim_EIv0.3_1402050, Tritim_EIv0.3_1538150
  Homologues of ORC2 = any of Tritim_EIv0.3_0893480, Tritim_EIv0.3_0755150
  Homologues of ORC3 = any of Tritim_EIv0.3_1553780, Tritim_EIv0.3_1414720
  Homologues of ORC4 = any of Tritim_EIv0.3_0620000, Tritim_EIv0.3_0517600
  Homologues of ORC5 = any of Tritim_EIv0.3_1000400, Tritim_EIv0.3_1126090
  Homologues of ORC6 = any of Tritim_EIv0.3_0219430, Tritim_EIv0.3_0355750, Tritim_EIv0.3_0965920
  MCM10:active pre-RC:CDC45:TOPBP1 = complex of TOPBP1:CDC45, MCM10:active pre-RC
Followed by: step 3

Step 3. Association of RPA proteins with Pre-RC at origin
Equation: MCM10:active pre-RC:CDC45:TOPBP1 + RPA-B + RPA-C → MCM10:active pre-RC:CDC45:TOPBP1:RPA-BC
Takes place in: nucleoplasm
Where:
  RPA-B = complex of Homologues of RPA1B, Homologues of RPA2A, Ghost homologue of RPA3
  Homologues of RPA1B = any of Tritim_EIv0.3_0880840, Tritim_EIv0.3_0745570
  Homologues of RPA2A = any of Tritim_EIv0.3_1251690, Tritim_EIv0.3_1365380
  RPA-C = complex of Ghost homologue of RPA3, Homologues of RPA1C, Homologues of RPA2C
  Homologues of RPA1C = any of Tritim_EIv0.3_0008410, Tritim_EIv0.3_1188730, Tritim_EIv0.3_1172750, Tritim_EIv0.3_0022350, Tritim_EIv0.3_0020150, Tritim_EIv0.3_1191170
  Homologues of RPA2C = any of Tritim_EIv0.3_1464760, Tritim_EIv0.3_1602750
  MCM10:active pre-RC:CDC45:TOPBP1:RPA-BC = complex of MCM10:active pre-RC:CDC45:TOPBP1, RPA-B, RPA-C
Followed by: step 5, step 4

Step 4. Binding of DNA polymerase epsilon at origin
Equation: origin of replication + POLE → POLE:origin complex
Takes place in: nucleoplasm
Activated by: MCM10:active pre-RC:CDC45:TOPBP1:RPA-BC
Where:
  POLE = complex of POLE1, Homologues of POLE2
  POLE1 = any of Homologues of POLE1, Tritim_EIv0.3_0119790
  Homologues of POLE1 = any of Tritim_EIv0.3_0032070, Tritim_EIv0.3_0119790
  Homologues of POLE2 = any of Tritim_EIv0.3_0478380, Tritim_EIv0.3_0583010
  POLE:origin complex = complex of POLE, origin of replication
Followed by: step 5

Step 5. Binding of DNA polymerase alpha:primase at origin
Equation: DNA polymerase alpha:primase + POLE:origin complex → DNA polymerase alpha:primase:POLE:origin complex
Takes place in: nucleoplasm
Where:
  DNA polymerase alpha:primase = complex of Homologues of POLA1, Homologues of POLA2, Homologues of POLA3, Ghost homologue of POLA4
  Homologues of POLA1 = any of Tritim_EIv0.3_0640280, Tritim_EIv0.3_0537820, Tritim_EIv0.3_0537830, Tritim_EIv0.3_0640300
  Homologues of POLA2 = any of Tritim_EIv0.3_1607640, Tritim_EIv0.3_1468980
  Homologues of POLA3 = any of Tritim_EIv0.3_0385670, Tritim_EIv0.3_0253210
  DNA polymerase alpha:primase:POLE:origin complex = complex of Homologues of POLA1, Homologues of POLA2, Homologues of POLA3, Ghost homologue of POLA4, Homologues of POLE1, Tritim_EIv0.3_0119790, Ghost homologue of POLE2, Homologues of POLE2, origin of replication
Leads on, in another pathway, to: Synthesis of 6-10 nucelotide RNA primer at origin (in DNA replication Initiation)

Step 6. Displacement of CDC6 from pre-replication complex
Equation: Pre-RC → Origin:ORC:MCM2-7 + Homologues of CDC6
Takes place in: nucleoplasm
Where:
  Pre-RC = complex of 2 MCM2-7, ORC1-6, Homologues of CDC6
  Homologues of CDC6 = any of Tritim_EIv0.3_0638280, Tritim_EIv0.3_0535700
  Origin:ORC:MCM2-7 = complex of 2 MCM2-7, Origin of replication:ORC1-6
  Origin of replication:ORC1-6 = complex of ORC1-6, origin of replication
Follows, from another pathway: Loading of MCM2-7 (in Assembly of pre-replication complex)
Followed by: step 7

Step 7. Association of MCM10 with pre-replication complex
Equation: Origin:ORC:MCM2-7 [nucleoplasm] + Homologues of MCM10 [nucleoplasm] → MCM10:active pre-RC

Members (59): Tritim_EIv0.3_0008410, Tritim_EIv0.3_0020150, Tritim_EIv0.3_0022350, Tritim_EIv0.3_0029930, Tritim_EIv0.3_0032070, Tritim_EIv0.3_0061520, Tritim_EIv0.3_0068030, Tritim_EIv0.3_0116450, Tritim_EIv0.3_0119790, Tritim_EIv0.3_0144520, Tritim_EIv0.3_0152230, Tritim_EIv0.3_0219430, Tritim_EIv0.3_0253210, Tritim_EIv0.3_0355750, Tritim_EIv0.3_0385670, Tritim_EIv0.3_0478380, Tritim_EIv0.3_0501720, Tritim_EIv0.3_0517600, Tritim_EIv0.3_0535700, Tritim_EIv0.3_0537820, Tritim_EIv0.3_0537830, Tritim_EIv0.3_0583010, Tritim_EIv0.3_0602750, Tritim_EIv0.3_0620000, Tritim_EIv0.3_0638280, Tritim_EIv0.3_0640280, Tritim_EIv0.3_0640300, Tritim_EIv0.3_0710420, Tritim_EIv0.3_0745570, Tritim_EIv0.3_0755150, Tritim_EIv0.3_0816800, Tritim_EIv0.3_0848040, Tritim_EIv0.3_0880840, Tritim_EIv0.3_0893480, Tritim_EIv0.3_0934160, Tritim_EIv0.3_0949490, Tritim_EIv0.3_0965920, Tritim_EIv0.3_0986310, Tritim_EIv0.3_1000400, Tritim_EIv0.3_1057540, Tritim_EIv0.3_1071280, Tritim_EIv0.3_1110560, Tritim_EIv0.3_1126090, Tritim_EIv0.3_1172750, Tritim_EIv0.3_1188730, Tritim_EIv0.3_1191170, Tritim_EIv0.3_1240890, Tritim_EIv0.3_1251690, Tritim_EIv0.3_1286930, Tritim_EIv0.3_1350810, Tritim_EIv0.3_1365380, Tritim_EIv0.3_1402050, Tritim_EIv0.3_1414720, Tritim_EIv0.3_1464760, Tritim_EIv0.3_1468980, Tritim_EIv0.3_1538150, Tritim_EIv0.3_1553780, Tritim_EIv0.3_1602750, Tritim_EIv0.3_1607640